Organism: Metamycoplasma hominis ATCC 23114. Proteins placed by automatic annotation (unreviewed entries).

Sub-pathway: L-seryl-tRNA(Sec) from L-serine and tRNA(Sec)
Step 1 of 1: serine--tRNA ligase (EC 6.1.1.11). Genes: serS (MHO_4190, D1J8K7)
  tRNA(Sec) + L-serine + ATP = L-seryl-tRNA(Sec) + AMP + diphosphate + H(+) [RHEA:42580]
  tRNA(Ser) + L-serine + ATP = L-seryl-tRNA(Ser) + AMP + diphosphate + H(+) [RHEA:12292]

Pathway: selenocysteinyl-tRNA(Sec) biosynthesis (aminoacyl-trna biosynthesis) in Metamycoplasma hominis ATCC 23114.
